Organism: Microbacterium ginsengiterrae. Proteins placed by automatic annotation (unreviewed entries).

Member: anhydro-N-acetylmuramic acid kinase (EC 2.7.1.170). Genes: anmK (HD600_000974, A0A7W9CBD0)
  1,6-anhydro-N-acetyl-beta-muramate + ATP + H2O = N-acetyl-D-muramate 6-phosphate + ADP + H(+) [RHEA:24952]

Pathway: 1,6-anhydro-N-acetylmuramate degradation (amino-sugar metabolism) in Microbacterium ginsengiterrae.
